# Phenylalanine metabolism - Bacillus kandeliae
KEGG pathway bkn00360
Organism: Bacillus kandeliae (Prokaryotes > Bacteria > Bacilli > Bacillus)
Derived from the reference map by orthology, which does not show that the pathway is active here.
Only part of this genome's gene assignments is listed here.
Class: Metabolism > Amino acid metabolism

Reactions:
- 2-Hydroxy-2,4-pentadienoate => 4-Hydroxy-2-oxopentanoate. 2-Hydroxy-2,4-pentadienoate + H2O <=> 4-Hydroxy-2-oxopentanoate (R02601, EC 4.2.1.80). Catalysed by 2-keto-4-pentenoate hydratase: WDJ61_15475.
- 4-Hydroxy-2-oxopentanoate => Acetaldehyde. Acetaldehyde + Pyruvate <=> 4-Hydroxy-2-oxopentanoate (R00750, EC 4.1.3.39). Catalysed by 4-hydroxy 2-oxovalerate aldolase: dmpG (WDJ61_15465).
- Phenylpyruvate <=> L-Phenylalanine. L-Phenylalanine + 2-Oxoglutarate <=> Phenylpyruvate + L-Glutamate (R00694, EC 2.6.1.1, 2.6.1.9). Catalysed by aspartate aminotransferase: WDJ61_10940; histidinol-phosphate aminotransferase: hisC (WDJ61_11085).
- D-Phenylalanine <=> Phenylpyruvate. D-Phenylalanine + 2-Oxoglutarate <=> Phenylpyruvate + D-Glutamate (R01582, EC 2.6.1.21). Catalysed by D-alanine transaminase: dat (WDJ61_17735).
